Organism: Candidatus Accumulibacter phosphatis. Proteins placed by automatic annotation (unreviewed entries).

Sub-pathway: iminoaspartate from L-aspartate (oxidase route)
Step 1 of 1: L-aspartate oxidase (EC 1.4.3.16). Genes: ACCUM_2794 (A0A5S4EQP3)
  L-aspartate + O2 = iminosuccinate + H2O2 [RHEA:25876]

Sub-pathway: nicotinate D-ribonucleotide from nicotinate
Step 1 of 1: nicotinate phosphoribosyltransferase (EC 6.3.4.21). Genes: ACCUM_3219 (A0A5S4EPK6), pncB (ACCUM_2393, A0A5S4ERM3)
  5-phospho-alpha-D-ribose 1-diphosphate + nicotinate + ATP + H2O = nicotinate beta-D-ribonucleotide + ADP + phosphate + diphosphate [RHEA:36163]

Sub-pathway: quinolinate from iminoaspartate
Step 1 of 1: quinolinate synthase (EC 2.5.1.72). Genes: nadA (ACCUM_2339, A0A5S4EI36)
  iminosuccinate + dihydroxyacetone phosphate = quinolinate + phosphate + 2 H2O + H(+) [RHEA:25888]

Sub-pathway: nicotinate D-ribonucleotide from quinolinate
Step 1 of 1: nicotinate-nucleotide diphosphorylase (carboxylating) (EC 2.4.2.19). Genes: ACCUM_2766 (A0A5S4EHQ3)
  nicotinate beta-D-ribonucleotide + CO2 + diphosphate = quinolinate + 5-phospho-alpha-D-ribose 1-diphosphate + 2 H(+) [RHEA:12733]

Sub-pathway: deamido-NAD(+) from nicotinate D-ribonucleotide
Step 1 of 1: nicotinate-nucleotide adenylyltransferase (EC 2.7.7.18). Genes: nadD (ACCUM_0387, A0A5S4EKG5)
  nicotinate beta-D-ribonucleotide + ATP + H(+) = deamido-NAD(+) + diphosphate [RHEA:22860]

Sub-pathway: NAD(+) from deamido-NAD(+) (L-Gln route)
Step 1 of 1: NAD(+) synthase (glutamine-hydrolyzing) (EC 6.3.5.1). Genes: nadE (ACCUM_2870, A0A5S4EQB4), nadE (ACCUM_2394, A0A5S4ERN7)
  deamido-NAD(+) + L-glutamine + ATP + H2O = L-glutamate + AMP + diphosphate + NAD(+) + H(+) [RHEA:24384]

Pathway: NAD(+) biosynthesis (cofactor biosynthesis) in Candidatus Accumulibacter phosphatis.
